Organism: Phyllostachys edulis
Source: MapMan bin assignment (PLAZA 5.0)

Genes assigned to this bin (1):
- PH02Gene12845

MapMan bin: External stimuli response > temperature > sensing and signalling > transcriptional coactivator (HEMERA)
Identifier: 26.4.1.3
Parent bin: External stimuli response > temperature > sensing and signalling
